# Galactose metabolism - Pseudobdellovibrio exovorus
KEGG pathway bex00052
Organism: Pseudobdellovibrio exovorus (Prokaryotes > Bacteria > Bdellovibrionota > Pseudobdellovibrio)
The steps and any description are KEGG's general ones. This genome's genes are matched to them by orthology.
Only part of this genome's gene assignments is listed here.
Class: Metabolism > Carbohydrate metabolism

[Reactions]
* UDP-alpha-D-galactose <=> UDP-glucose. UDP-glucose <=> UDP-alpha-D-galactose (R00291, EC 5.1.3.2). Catalysed by UDP-glucose 4-epimerase: A11Q_1459.
* D-Tagatose 6-phosphate <=> D-Tagatose 1,6-bisphosphate. D-Tagatose 6-phosphate + ATP <=> D-Tagatose 1,6-bisphosphate + ADP (R03236, EC 2.7.1.11). Catalysed by 6-phosphofructokinase 1: A11Q_2123.
* D-Tagatose 6-phosphate <=> D-Tagatose 1,6-bisphosphate. CTP + D-Tagatose 6-phosphate <=> CDP + D-Tagatose 1,6-bisphosphate (R03237, EC 2.7.1.11). Catalysed by 6-phosphofructokinase 1: A11Q_2123.
* D-Tagatose 6-phosphate <=> D-Tagatose 1,6-bisphosphate. UTP + D-Tagatose 6-phosphate <=> UDP + D-Tagatose 1,6-bisphosphate (R03238, EC 2.7.1.11). Catalysed by 6-phosphofructokinase 1: A11Q_2123.
* D-Tagatose 6-phosphate <=> D-Tagatose 1,6-bisphosphate. ITP + D-Tagatose 6-phosphate <=> IDP + D-Tagatose 1,6-bisphosphate (R03239, EC 2.7.1.11). Catalysed by 6-phosphofructokinase 1: A11Q_2123.
* alpha-D-Glucose <=> alpha-D-Glucose 6-phosphate. ATP + alpha-D-Glucose <=> ADP + alpha-D-Glucose 6-phosphate (R01786, EC 2.7.1.2). Catalysed by glucokinase: A11Q_286.
* D-Glucose 1-phosphate <=> UDP-glucose. UTP + D-Glucose 1-phosphate <=> Diphosphate + UDP-glucose (R00289, EC 2.7.7.9). Catalysed by UTP--glucose-1-phosphate uridylyltransferase: A11Q_1482.
* D-Glucose 1-phosphate <=> alpha-D-Glucose 6-phosphate (R00959, EC 5.4.2.2). Catalysed by phosphomannomutase / phosphoglucomutase: A11Q_11.
